D-glucarate degradation in Chelatococcus asaccharovorans

Class: Carbohydrate acid metabolism. Proteins placed by automatic annotation (unreviewed entries).

Sub-pathway: 2,5-dioxopentanoate from D-glucarate
Step 2 of 2: 5-dehydro-4-deoxyglucarate dehydratase (EC 4.2.1.41). Genes: C7450_105347 (A0A2V3UJ26)
  5-dehydro-4-deoxy-D-glucarate + H(+) = 2,5-dioxopentanoate + CO2 + H2O [RHEA:24608]
